# Enzyme classification > EC_1 oxidoreductases > EC_1.1 oxidoreductase acting on CH-OH group of donor

Organism: Secale cereale
Source: MapMan bin assignment (PLAZA 5.0)

Genes assigned to this bin (148):
GWHGASIY002684, GWHGASIY002690, GWHGASIY003187, GWHGASIY003683, GWHGASIY003684, GWHGASIY003686, GWHGASIY003687, GWHGASIY003694, GWHGASIY004993, GWHGASIY005092, GWHGASIY005096, GWHGASIY005154, GWHGASIY005364, GWHGASIY005400, GWHGASIY005428, GWHGASIY005836, GWHGASIY005874, GWHGASIY005875, GWHGASIY006236, GWHGASIY006237, GWHGASIY006292, GWHGASIY006415, GWHGASIY006417, GWHGASIY006720, GWHGASIY006786,
GWHGASIY006788, GWHGASIY006796, GWHGASIY006806, GWHGASIY007091, GWHGASIY007310, GWHGASIY009073, GWHGASIY009074, GWHGASIY009077, GWHGASIY009078, GWHGASIY009079, GWHGASIY009080, GWHGASIY009258, GWHGASIY009329, GWHGASIY009336, GWHGASIY009337, GWHGASIY009523, GWHGASIY009527, GWHGASIY009603, GWHGASIY009629, GWHGASIY009639, GWHGASIY009814, GWHGASIY009815, GWHGASIY009816, GWHGASIY009817, GWHGASIY009818,
GWHGASIY009868, GWHGASIY010479, GWHGASIY011513, GWHGASIY012869, GWHGASIY013748, GWHGASIY013751, GWHGASIY013754, GWHGASIY014619, GWHGASIY015183, GWHGASIY015380, GWHGASIY015833, GWHGASIY016642, GWHGASIY016766, GWHGASIY017020, GWHGASIY017021, GWHGASIY017341, GWHGASIY017343, GWHGASIY017346, GWHGASIY017413, GWHGASIY017452, GWHGASIY017803, GWHGASIY019074, GWHGASIY019434, GWHGASIY019512, GWHGASIY020399,
GWHGASIY020655, GWHGASIY020789, GWHGASIY020898, GWHGASIY021586, GWHGASIY022170, GWHGASIY024109, GWHGASIY026105, GWHGASIY026181, GWHGASIY026794, GWHGASIY026852, GWHGASIY026958, GWHGASIY027248, GWHGASIY027551, GWHGASIY027552, GWHGASIY031306, GWHGASIY031916, GWHGASIY032135, GWHGASIY032136, GWHGASIY032565, GWHGASIY032566, GWHGASIY032720, GWHGASIY032848, GWHGASIY033439, GWHGASIY033967, GWHGASIY033969,
GWHGASIY033972, GWHGASIY033973, GWHGASIY033974, GWHGASIY034965, GWHGASIY034967, GWHGASIY035652, GWHGASIY036628, GWHGASIY036631, GWHGASIY036638, GWHGASIY037111, GWHGASIY037131, GWHGASIY037132, GWHGASIY037134, GWHGASIY037135, GWHGASIY037136, GWHGASIY037495, GWHGASIY037515, GWHGASIY037636, GWHGASIY037641, GWHGASIY038394, GWHGASIY038520, GWHGASIY038522, GWHGASIY039668, GWHGASIY040080, GWHGASIY040115,
GWHGASIY040116, GWHGASIY040117, GWHGASIY040123, GWHGASIY040131, GWHGASIY040132, GWHGASIY040233, GWHGASIY040416, GWHGASIY041498, GWHGASIY041521, GWHGASIY041548, GWHGASIY041549, GWHGASIY041550, GWHGASIY041551, GWHGASIY041554, GWHGASIY041596, GWHGASIY041598, GWHGASIY041977, GWHGASIY042544, GWHGASIY042701, GWHGASIY042728, GWHGASIY042771, GWHGASIY043053, GWHGASIY043432

Identifier: 50.1.1
Parent bin: Enzyme classification > EC_1 oxidoreductases
